Pathway: Ribosome - Nitratireductor rhodophyticola
KEGG pathway nrh03010
Organism: Nitratireductor rhodophyticola (Prokaryotes > Bacteria > Alphaproteobacteria > Nitratireductor)
Genes are placed on KEGG's reference pathway by orthology. The organism may not use every step.
Class: Genetic Information Processing > Translation

Genes:
* rpsA (T8J41_05310): 30S ribosomal protein S1 [K02945]
* rpsB (T8J41_16305): 30S ribosomal protein S2 [K02967]
* rpsC (T8J41_15295): 30S ribosomal protein S3 [K02982]
* rpsD (T8J41_17095): 30S ribosomal protein S4 [K02986]
* rpsE (T8J41_15350): 30S ribosomal protein S5 [K02988]
* rpsF (T8J41_18145): 30S ribosomal protein S6 [K02990]
* rpsG (T8J41_15245): 30S ribosomal protein S7 [K02992]
* rpsH (T8J41_15335): 30S ribosomal protein S8 [K02994]
* rpsI (T8J41_17520): 30S ribosomal protein S9 [K02996]
* rpsJ (T8J41_15260): 30S ribosomal protein S10 [K02946]
* rpsK (T8J41_15380): 30S ribosomal protein S11 [K02948]
* rpsL (T8J41_15240): 30S ribosomal protein S12 [K02950]
* rpsM (T8J41_15375): 30S ribosomal protein S13 [K02952]
* rpsN (T8J41_15330): 30S ribosomal protein S14 [K02954]
* rpsO (T8J41_04320): 30S ribosomal protein S15 [K02956]
* rpsP (T8J41_06235): 30S ribosomal protein S16 [K02959]
* rpsQ (T8J41_15310): 30S ribosomal protein S17 [K02961]
* rpsR (T8J41_18150): 30S ribosomal protein S18 [K02963]
* rpsS (T8J41_15285): 30S ribosomal protein S19 [K02965]
* rpsT (T8J41_04255): 30S ribosomal protein S20 [K02968]
* rpsU (T8J41_03990): 30S ribosomal protein S21 [K02970]
* rpsU (T8J41_10345): 30S ribosomal protein S21 [K02970]
* rplA (T8J41_15205): 50S ribosomal protein L1 [K02863]
* rplB (T8J41_15280): 50S ribosomal protein L2 [K02886]
* rplC (T8J41_15265): 50S ribosomal protein L3 [K02906]
* rplD (T8J41_15270): 50S ribosomal protein L4 [K02926]
* rplE (T8J41_15325): 50S ribosomal protein L5 [K02931]
* rplF (T8J41_15340): 50S ribosomal protein L6 [K02933]
* rplL (T8J41_15215): 50S ribosomal protein L7/L12 [K02935]
* rplI (T8J41_18155): 50S ribosomal protein L9 [K02939]
* rplJ (T8J41_15210): 50S ribosomal protein L10 [K02864]
* rplK (T8J41_15200): 50S ribosomal protein L11 [K02867]
* rplM (T8J41_17515): 50S ribosomal protein L13 [K02871]
* rplN (T8J41_15315): 50S ribosomal protein L14 [K02874]
* rplO (T8J41_15360): 50S ribosomal protein L15 [K02876]
* rplP (T8J41_15300): 50S ribosomal protein L16 [K02878]
* rplQ (T8J41_15390): 50S ribosomal protein L17 [K02879]
* rplR (T8J41_15345): 50S ribosomal protein L18 [K02881]
* rplS (T8J41_07195): 50S ribosomal protein L19 [K02884]
* rplT (T8J41_05740): 50S ribosomal protein L20 [K02887]
* T8J41_07575: 50S ribosomal protein L21 [K02888]
* rplV (T8J41_15290): 50S ribosomal protein L22 [K02890]
* T8J41_15275: 50S ribosomal protein L23 [K02892]
* rplX (T8J41_15320): 50S ribosomal protein L24 [K02895]
* T8J41_11735: 50S ribosomal protein L25/general stress protein Ctc [K02897]
* rpmA (T8J41_07570): 50S ribosomal protein L27 [K02899]
* rpmB (T8J41_08930): 50S ribosomal protein L28 [K02902]
* rpmC (T8J41_15305): 50S ribosomal protein L29 [K02904]
* rpmD (T8J41_15355): 50S ribosomal protein L30 [K02907]
* rpmE (T8J41_08525): 50S ribosomal protein L31 [K02909]
* rpmF (T8J41_08235): 50S ribosomal protein L32 [K02911]
* rpmG (T8J41_14500): 50S ribosomal protein L33 [K02913]
* rpmH (T8J41_01450): 50S ribosomal protein L34 [K02914]
* rpmI (T8J41_05735): 50S ribosomal protein L35 [K02916]
* ykgO (T8J41_07050): type B 50S ribosomal protein L36 [K02919]
